Tetrahydrofolate interconversion in Trichinella pseudospiralis

Class: One-carbon metabolism. Proteins placed by automatic annotation (unreviewed entries).

Member: methenyltetrahydrofolate cyclohydrolase (EC 3.5.4.9); formate--tetrahydrofolate ligase (EC 6.3.4.3). Genes: MTHFD1 (T4D_8154, A0A0V1G3Z3), MTHFD1 (T4B_11242, A0A0V1JG81)
  (6R)-5,10-methenyltetrahydrofolate + H2O = (6R)-10-formyltetrahydrofolate + H(+) [RHEA:23700]
  (6S)-5,6,7,8-tetrahydrofolate + formate + ATP = (6R)-10-formyltetrahydrofolate + ADP + phosphate [RHEA:20221]
Other members. Genes: C06A8.1 (T4D_11617, A0A0V1F9I6), mel-32 (T4D_4471, A0A0V1G3C4), C06A8.1 (T4B_3894, A0A0V1IAU7)
